A KEGG organism pathway
Organism: Virgibacillus halodenitrificans (Prokaryotes > Bacteria > Bacilli > Virgibacillus)
The steps and any description are KEGG's general ones. This genome's genes are matched to them by orthology.

Genes
- BME96_16395: undecaprenyl-phosphate alpha-N-acetylglucosaminyl 1-phosphate transferase [K02851; EC 2.7.8.33, 2.7.8.35]
- BME96_16525: undecaprenyl-phosphate alpha-N-acetylglucosaminyl 1-phosphate transferase [K02851; EC 2.7.8.33, 2.7.8.35]
- BME96_00615: serine O-acetyltransferase [K00640; EC 2.3.1.30]
- BME96_16415: hypothetical protein

This pathway is Exopolysaccharide biosynthesis - Virgibacillus halodenitrificans.
KEGG pathway vhl00543
Class: Metabolism > Glycan biosynthesis and metabolism

Extracellular polysaccharides or exopolysaccharides (EPS) are diverse macromolecules synthesized by microorganisms and secreted into the surrounding environment. Major parts of biofilms for bacterial communities are formed by exopolysaccharides, such as colonic acid, alginate, Psl polysaccharide, poly-N-acetyl-glucosamine and vibrio polysaccharide. Other examples of EPSs include amylovoran and stewartan in plant-pathogenic bacteria, as well as industrially used xanthan.
